Organism: Pelecanus crispus. Proteins placed by automatic annotation (unreviewed entries).

Member: alkylglycerone-phosphate synthase (EC 2.5.1.26). Genes: N334_13969 (A0A091SS60)
  a long chain fatty alcohol + a 1-acylglycerone 3-phosphate = a 1-O-alkylglycerone 3-phosphate + a long-chain fatty acid + H(+) [RHEA:36171]
  1-hexadecanoylglycerone 3-phosphate + hexadecan-1-ol = 1-O-hexadecylglycerone 3-phosphate + hexadecanoate + H(+) [RHEA:40659]
  1-hexadecanoylglycerone 3-phosphate + a long-chain fatty acid = a 1-acylglycerone 3-phosphate + hexadecanoate [RHEA:40727]

Pathway: ether lipid biosynthesis (glycerolipid metabolism) in Pelecanus crispus.
